Methionine biosynthesis in Jonesia denitrificans DSM 20603

Genome GCF_000024065.1 (Actinomycetota); 8 of 10 orthologous groups present.

- ThrA, Homoserine dehydrogenase (COG0460; EC 1.1.1.3): JDEN_RS09030 (WP_015772061.1, 433 aa)
  (1) L-homoserine + NAD(+) = L-aspartate 4-semialdehyde + NADH + H(+). (2) L-homoserine + NADP(+) = L-aspartate 4-semialdehyde + NADPH + H(+)
- MetC, Cystathionine gamma-synthase (COG0626; EC 2.5.1.48): JDEN_RS08455 (WP_015771956.1, 400 aa), JDEN_RS11990 (WP_015772637.1, 404 aa)
  O-succinyl-L-homoserine + L-cysteine = L,L-cystathionine + succinate + H(+)
- MET2, Homoserine O-acetyltransferase (COG2021; EC 2.3.1.31): JDEN_RS10620 (WP_083775155.1, 435 aa)
  L-homoserine + acetyl-CoA = O-acetyl-L-homoserine + CoA
- MET17, O-acetylhomoserine sulfhydrylase (COG2873; EC 2.5.1.49): JDEN_RS10615 (WP_015772376.1, 440 aa)
  O-acetyl-L-homoserine + methanethiol = L-methionine + acetate + H(+)
- MetE, Methionine synthase II (cobalamin-independent) (COG0620; EC 2.1.1.14): JDEN_RS00960 (WP_015770492.1, 777 aa), JDEN_RS01015 (WP_015770503.1, 402 aa)
  5-methyltetrahydropteroyltri-L-glutamate + L-homocysteine = tetrahydropteroyltri-L-glutamate + L-methionine
- MetH1, Methionine synthase I (cobalamin-dependent), methyltransferase domain (COG0646; EC 2.1.1.13): JDEN_RS07150 (WP_015771699.1, 1181 aa)
  (6S)-5-methyl-5,6,7,8-tetrahydrofolate + L-homocysteine = (6S)-5,6,7,8-tetrahydrofolate + L-methionine
- MetH2, Methionine synthase I, cobalamin-binding domain (COG1410; EC 2.1.1.13): JDEN_RS07150 (WP_015771699.1, 1181 aa)
  (6S)-5-methyl-5,6,7,8-tetrahydrofolate + L-homocysteine = (6S)-5,6,7,8-tetrahydrofolate + L-methionine
- MetK, S-adenosylmethionine synthetase (COG0192; EC 2.5.1.6): JDEN_RS06625 (WP_015771599.1, 398 aa)
  L-methionine + ATP + H2O = S-adenosyl-L-methionine + phosphate + diphosphate
Not found in this genome: MetA (COG1897), MetK2 (COG1812)
